# Lipid metabolism > lipid degradation > phospholipase activities > phospholipase A1 activities > phospholipase A1 (PC-PLA1)

Organism: Lolium perenne
Source: MapMan bin assignment (PLAZA 5.0)

Genes assigned to this bin (20):
- V3.Lp_chr1_0G18990
- V3.Lp_chr3_0G13976
- V3.Lp_chr3_0G13986
- V3.Lp_chr1_0G18418
- V3.Lp_chr6_0G12750
- V3.Lp_chr7_0.1G7398
- V3.Lp_chr3_0G13978
- V3.Lp_chr1_0G11160
- V3.Lp_chr3_0G21896
- V3.Lp_scaffold_449G2
- V3.Lp_chr1_0G18444
- V3.Lp_chr4_0G10186
- V3.Lp_chr1_0G18390
- V3.Lp_chr1_0G13256
- V3.Lp_chr4_0G10180
- V3.Lp_chr1_0G18414
- V3.Lp_chr1_0G18960
- V3.Lp_chr3_0G15732
- V3.Lp_chr1_0G18440
- V3.Lp_chr3_0G24928

Identifier: 5.7.2.1.1
Parent bin: Lipid metabolism > lipid degradation > phospholipase activities > phospholipase A1 activities
